L-isoleucine biosynthesis in Citrus unshiu

Class: Amino-acid biosynthesis. Proteins placed by automatic annotation (unreviewed entries).

Sub-pathway: L-isoleucine from 2-oxobutanoate
Step 1 of 4: acetolactate synthase (EC 2.2.1.6). Genes: CUMW_284200 (A0A2H5N1P8), CUMW_098440 (A0A2H5P2L3), CUMW_208460 (A0A2H5Q9L8)
  2 pyruvate + H(+) = (2S)-2-acetolactate + CO2 [RHEA:25249]
Step 2 of 4: ketol-acid reductoisomerase (NADP(+)) (EC 1.1.1.86); ketol-acid reductoisomerase [NAD(P)(+)] (EC 1.1.1.383). Genes: CUMW_150870 (A0A2H5PMU5)
  (2R)-2,3-dihydroxy-3-methylbutanoate + NADP(+) = (2S)-2-acetolactate + NADPH + H(+) [RHEA:22068]
  (2R,3R)-2,3-dihydroxy-3-methylpentanoate + NADP(+) = (S)-2-ethyl-2-hydroxy-3-oxobutanoate + NADPH + H(+) [RHEA:13493]

Not placed at a step:
Other members. Genes: CUMW_104740 (A0A2H5P5V8)
